Organism: Theobroma cacao
Source: PlantRegMap
Method: promoter scan with the factor's binding motif, no further support

Genes with the motif in their promoter (400):
Thecc1EG000078, Thecc1EG000185, Thecc1EG000206, Thecc1EG000229, Thecc1EG000303, Thecc1EG000387, Thecc1EG000473, Thecc1EG000513, Thecc1EG000629, Thecc1EG000696, Thecc1EG000908, Thecc1EG000985, Thecc1EG001107, Thecc1EG001223, Thecc1EG001277, Thecc1EG001317, Thecc1EG001395, Thecc1EG001459, Thecc1EG001561, Thecc1EG001689, Thecc1EG002020, Thecc1EG002038, Thecc1EG002069, Thecc1EG002139, Thecc1EG002204,
Thecc1EG002244, Thecc1EG002245, Thecc1EG002513, Thecc1EG002514, Thecc1EG002575, Thecc1EG002641, Thecc1EG002724, Thecc1EG003188, Thecc1EG003334, Thecc1EG003642, Thecc1EG004020, Thecc1EG004307, Thecc1EG004434, Thecc1EG004530, Thecc1EG004557, Thecc1EG004568, Thecc1EG004579, Thecc1EG004603, Thecc1EG004606, Thecc1EG004727, Thecc1EG004836, Thecc1EG004953, Thecc1EG005119, Thecc1EG005279, Thecc1EG005286,
Thecc1EG005345, Thecc1EG005546, Thecc1EG005605, Thecc1EG005629, Thecc1EG005630, Thecc1EG005656, Thecc1EG005692, Thecc1EG005696, Thecc1EG006335, Thecc1EG006393, Thecc1EG006604, Thecc1EG006824, Thecc1EG006864, Thecc1EG007115, Thecc1EG007134, Thecc1EG007154, Thecc1EG007155, Thecc1EG007194, Thecc1EG007197, Thecc1EG007227, Thecc1EG007283, Thecc1EG007286, Thecc1EG007300, Thecc1EG007477, Thecc1EG007590,
Thecc1EG007604, Thecc1EG007829, Thecc1EG007972, Thecc1EG008041, Thecc1EG008068, Thecc1EG008278, Thecc1EG008939, Thecc1EG009531, Thecc1EG010361, Thecc1EG010657, Thecc1EG010874, Thecc1EG010904, Thecc1EG011016, Thecc1EG011059, Thecc1EG011120, Thecc1EG011232, Thecc1EG011262, Thecc1EG011266, Thecc1EG011312, Thecc1EG011427, Thecc1EG011441, Thecc1EG011825, Thecc1EG012172, Thecc1EG012240, Thecc1EG012325,
Thecc1EG012339, Thecc1EG012580, Thecc1EG012603, Thecc1EG012627, Thecc1EG012750, Thecc1EG012894, Thecc1EG013967, Thecc1EG014153, Thecc1EG014483, Thecc1EG014489, Thecc1EG014539, Thecc1EG014811, Thecc1EG014915, Thecc1EG015044, Thecc1EG015067, Thecc1EG015174, Thecc1EG015196, Thecc1EG015291, Thecc1EG015294, Thecc1EG015295, Thecc1EG015386, Thecc1EG015446, Thecc1EG015447, Thecc1EG015624, Thecc1EG015793,
Thecc1EG015886, Thecc1EG015895, Thecc1EG015897, Thecc1EG015929, Thecc1EG015993, Thecc1EG016054, Thecc1EG016276, Thecc1EG016430, Thecc1EG016568, Thecc1EG016576, Thecc1EG016659, Thecc1EG016775, Thecc1EG016885, Thecc1EG016887, Thecc1EG017179, Thecc1EG017328, Thecc1EG017432, Thecc1EG017486, Thecc1EG017840, Thecc1EG018104, Thecc1EG018167, Thecc1EG018403, Thecc1EG018546, Thecc1EG018557, Thecc1EG018657,
Thecc1EG018658, Thecc1EG018807, Thecc1EG018867, Thecc1EG019054, Thecc1EG019056, Thecc1EG019058, Thecc1EG019432, Thecc1EG019486, Thecc1EG019676, Thecc1EG019683, Thecc1EG019705, Thecc1EG019748, Thecc1EG019807, Thecc1EG019866, Thecc1EG020054, Thecc1EG020132, Thecc1EG020191, Thecc1EG020351, Thecc1EG020393, Thecc1EG020415, Thecc1EG020436, Thecc1EG020463, Thecc1EG020521, Thecc1EG020615, Thecc1EG020646,
Thecc1EG020735, Thecc1EG020742, Thecc1EG020782, Thecc1EG020820, Thecc1EG021037, Thecc1EG021164, Thecc1EG021286, Thecc1EG021326, Thecc1EG021328, Thecc1EG021374, Thecc1EG021390, Thecc1EG021694, Thecc1EG021716, Thecc1EG021730, Thecc1EG021731, Thecc1EG021743, Thecc1EG021865, Thecc1EG021911, Thecc1EG021943, Thecc1EG022045, Thecc1EG022153, Thecc1EG022213, Thecc1EG022389, Thecc1EG022470, Thecc1EG022495,
Thecc1EG022498, Thecc1EG022508, Thecc1EG022742, Thecc1EG023137, Thecc1EG023150, Thecc1EG023394, Thecc1EG023881, Thecc1EG024364, Thecc1EG024420, Thecc1EG024564, Thecc1EG024669, Thecc1EG024815, Thecc1EG025120, Thecc1EG025189, Thecc1EG025241, Thecc1EG025488, Thecc1EG025516, Thecc1EG025559, Thecc1EG025633, Thecc1EG025720, Thecc1EG025852, Thecc1EG025992, Thecc1EG026173, Thecc1EG026225, Thecc1EG026235,
Thecc1EG026266, Thecc1EG026313, Thecc1EG026417, Thecc1EG026469, Thecc1EG026521, Thecc1EG026787, Thecc1EG026825, Thecc1EG026880, Thecc1EG026899, Thecc1EG026990, Thecc1EG026991, Thecc1EG027217, Thecc1EG027247, Thecc1EG027422, Thecc1EG027468, Thecc1EG027582, Thecc1EG027762, Thecc1EG027806, Thecc1EG027901, Thecc1EG028160, Thecc1EG028229, Thecc1EG028292, Thecc1EG028312, Thecc1EG028455, Thecc1EG028904,
Thecc1EG028919, Thecc1EG028960, Thecc1EG029080, Thecc1EG029082, Thecc1EG029083, Thecc1EG029127, Thecc1EG029141, Thecc1EG029424, Thecc1EG029434, Thecc1EG029596, Thecc1EG029599, Thecc1EG029671, Thecc1EG029710, Thecc1EG029756, Thecc1EG029795, Thecc1EG029799, Thecc1EG029807, Thecc1EG030179, Thecc1EG030265, Thecc1EG030275, Thecc1EG030382, Thecc1EG030406, Thecc1EG030412, Thecc1EG030447, Thecc1EG030748,
Thecc1EG030859, Thecc1EG030948, Thecc1EG030958, Thecc1EG030959, Thecc1EG030987, Thecc1EG031363, Thecc1EG031709, Thecc1EG031987, Thecc1EG031996, Thecc1EG032117, Thecc1EG032159, Thecc1EG032160, Thecc1EG032200, Thecc1EG032217, Thecc1EG032298, Thecc1EG032692, Thecc1EG032877, Thecc1EG032883, Thecc1EG033526, Thecc1EG033691, Thecc1EG033693, Thecc1EG033750, Thecc1EG033814, Thecc1EG033884, Thecc1EG034080,
Thecc1EG034222, Thecc1EG034277, Thecc1EG034453, Thecc1EG034540, Thecc1EG034615, Thecc1EG034625, Thecc1EG034648, Thecc1EG034823, Thecc1EG034907, Thecc1EG034929, Thecc1EG035002, Thecc1EG035046, Thecc1EG035084, Thecc1EG035359, Thecc1EG035452, Thecc1EG035558, Thecc1EG036255, Thecc1EG036273, Thecc1EG036305, Thecc1EG036322, Thecc1EG036464, Thecc1EG037015, Thecc1EG037021, Thecc1EG037065, Thecc1EG037264,
Thecc1EG037301, Thecc1EG037353, Thecc1EG037375, Thecc1EG037379, Thecc1EG037619, Thecc1EG037648, Thecc1EG037690, Thecc1EG037691, Thecc1EG037700, Thecc1EG037898, Thecc1EG037949, Thecc1EG038107, Thecc1EG038167, Thecc1EG038168, Thecc1EG038187, Thecc1EG038261, Thecc1EG038278, Thecc1EG038327, Thecc1EG038342, Thecc1EG039297, Thecc1EG039500, Thecc1EG039501, Thecc1EG039804, Thecc1EG039891, Thecc1EG040176,
Thecc1EG040268, Thecc1EG040289, Thecc1EG040467, Thecc1EG040801, Thecc1EG040872, Thecc1EG041034, Thecc1EG041082, Thecc1EG041207, Thecc1EG041208, Thecc1EG041446, Thecc1EG041449, Thecc1EG041690, Thecc1EG041701, Thecc1EG041796, Thecc1EG041822, Thecc1EG041985, Thecc1EG042079, Thecc1EG042161, Thecc1EG042284, Thecc1EG042410, Thecc1EG042422, Thecc1EG042498, Thecc1EG042589, Thecc1EG042641, Thecc1EG042860,
Thecc1EG042862, Thecc1EG042896, Thecc1EG042996, Thecc1EG043037, Thecc1EG043146, Thecc1EG043204, Thecc1EG043211, Thecc1EG043255, Thecc1EG043266, Thecc1EG043293, Thecc1EG043323, Thecc1EG043325, Thecc1EG043727, Thecc1EG044420, Thecc1EG045062, Thecc1EG045236, Thecc1EG045561, Thecc1EG045917, Thecc1EG046061, Thecc1EG046250, Thecc1EG046743, Thecc1EG046750, Thecc1EG046820, Thecc1EG046857, Thecc1EG047061

Regulon: Thecc1EG020677 targets
